L-proline degradation into L-glutamate in Halalkalibacter hemicellulosilyticusJCM 9152

Class: Amino-acid degradation. Proteins placed by automatic annotation (unreviewed entries).

Sub-pathway: L-glutamate from L-proline
Step 1 of 2: proline dehydrogenase (EC 1.5.5.2). Genes: JCM9152_118 (W4Q9U9)
  L-proline + a quinone = (S)-1-pyrroline-5-carboxylate + a quinol + H(+) [RHEA:23784]
